Glyoxylate and dicarboxylate metabolism - Nocardiopsis exhalans
KEGG pathway nex00630
Organism: Nocardiopsis exhalans (Prokaryotes > Bacteria > Actinomycetota > Nocardiopsis)
Projected from a reference pathway through KEGG orthologs, so not all of it need apply to this organism.
Class: Metabolism > Carbohydrate metabolism

Glyoxylate cycle (module M00012, complete in this genome):
1. Acetyl-CoA + Oxaloacetate <=> Citrate. Citrate + CoA <=> Acetyl-CoA + H2O + Oxaloacetate (R00351, EC 2.3.3.1). Catalysed by citrate synthase: NE857_03735.
2. Citrate <=> cis-Aconitate. Citrate <=> cis-Aconitate + H2O (R01325, EC 4.2.1.3). Catalysed by aconitate hydratase A / 2-methylisocitrate dehydratase: acnA (NE857_20565).
3. cis-Aconitate <=> Isocitrate. Isocitrate <=> cis-Aconitate + H2O (R01900, EC 4.2.1.3). Catalysed by aconitate hydratase A / 2-methylisocitrate dehydratase: acnA.
4. Isocitrate => Glyoxylate. Isocitrate <=> Succinate + Glyoxylate (R00479, EC 4.1.3.1). Catalysed by isocitrate/methylisocitrate lyase: aceA (NE857_13005).
5. Acetyl-CoA + Glyoxylate <=> (S)-Malate. (S)-Malate + CoA <=> Acetyl-CoA + H2O + Glyoxylate (R00472, EC 2.3.3.9). Catalysed by malate synthase: aceB (NE857_10490).
6. (S)-Malate <=> Oxaloacetate. (S)-Malate + NAD+ <=> Oxaloacetate + NADH + H+ (R00342, EC 1.1.1.37). Catalysed by malate dehydrogenase: NE857_10910.

Propanoyl-CoA metabolism, propanoyl-CoA => succinyl-CoA (module M00741, complete in this genome):
1. Propanoyl-CoA => (S)-Methylmalonyl-CoA. ATP + Propanoyl-CoA + HCO3- <=> ADP + Orthophosphate + (S)-Methylmalonyl-CoA (R01859, EC 6.4.1.3). Catalysed by acetyl-CoA/propionyl-CoA/long-chain acyl-CoA carboxylase, biotin carboxylase, biotin carboxyl carrier protein: NE857_29205; propionyl-CoA/long-chain acyl-CoA carboxylase carboxyl transferase subunit: NE857_29195; acyl-CoA carboxylase epsilon subunit: NE857_29200.
2. (S)-Methylmalonyl-CoA => (R)-Methylmalonyl-CoA. (R)-Methylmalonyl-CoA <=> (S)-Methylmalonyl-CoA (R02765, EC 5.1.99.1). Catalysed by methylmalonyl-CoA/ethylmalonyl-CoA epimerase: mce (NE857_08020).
3. (R)-Methylmalonyl-CoA <=> Succinyl-CoA (R00833, EC 5.4.99.2). Catalysed by methylmalonyl-CoA mutase: scpA (NE857_32420), NE857_32425.

Photorespiration (module M00532, partly present):
1. D-Ribulose 1,5-bisphosphate => 2-Phosphoglycolate + 3-Phospho-D-glycerate. Reaction R03140. No gene is listed for this step.
2. 2-Phosphoglycolate => Glycolate. Reaction R01334. No gene is listed for this step.
3. Glycolate + Oxygen <=> Glyoxylate + Hydrogen peroxide (R00475, EC 1.1.3.15). Catalysed by glycolate dehydrogenase FAD-linked subunit: NE857_10485, NE857_16385; glycolate dehydrogenase FAD-binding subunit: NE857_10480; glycolate dehydrogenase iron-sulfur subunit: NE857_10475.
4. Hydrogen peroxide => Oxygen. 2 Hydrogen peroxide <=> Oxygen + 2 H2O (R00009, EC 1.11.1.6). Catalysed by catalase: NE857_13425, NE857_15335, NE857_24185.
5. From the product of step 3: Glyoxylate + L-Glutamate => 2-Oxoglutarate + Glycine. Glycine + 2-Oxoglutarate <=> Glyoxylate + L-Glutamate (R00372, EC 2.6.1.44, 2.6.1.-). Catalysed by alanine-glyoxylate transaminase / serine-glyoxylate transaminase / serine-pyruvate transaminase: NE857_15155; 2-aminoadipate transaminase: NE857_17675.
Alternative to step 5: Glyoxylate => Glycine. L-Alanine + Glyoxylate <=> Pyruvate + Glycine (R00369, EC 2.6.1.44, 2.6.1.-). Catalysed by alanine-glyoxylate transaminase / serine-glyoxylate transaminase / serine-pyruvate transaminase: NE857_15155; 2-aminoadipate transaminase: NE857_17675.
6. Glycine => L-Serine. 5,10-Methylenetetrahydrofolate + Glycine + H2O <=> Tetrahydrofolate + L-Serine (R00945, EC 2.1.2.1). Catalysed by glycine hydroxymethyltransferase: NE857_08395.
7. L-Serine + Glyoxylate <=> Hydroxypyruvate + Glycine (R00588, EC 2.6.1.45). Catalysed by alanine-glyoxylate transaminase / serine-glyoxylate transaminase / serine-pyruvate transaminase: NE857_15155.
8. Hydroxypyruvate => D-Glycerate. Reaction R01388 or R01392. No gene is listed for this step.
9. D-Glycerate => 3-Phospho-D-glycerate. Reaction R01514. No gene is listed for this step.
10. From the product of step 7: Glycine => Ammonia. Glycine + Tetrahydrofolate + NAD+ <=> 5,10-Methylenetetrahydrofolate + Ammonia + CO2 + NADH + H+ (R01221, EC 1.4.1.27). Catalysed by glycine cleavage system P protein (glycine dehydrogenase): gcvP (NE857_13725); dihydrolipoyl dehydrogenase: lpdA (NE857_23720), lpdA (NE857_33340); glycine cleavage system T protein (aminomethyltransferase): gcvT (NE857_08405); glycine cleavage system H protein: gcvH (NE857_08400).

Further reactions:
Acetyl-CoA => Acetoacetyl-CoA. 2 Acetyl-CoA <=> CoA + Acetoacetyl-CoA (R00238, EC 2.3.1.9). Catalysed by acetyl-CoA C-acetyltransferase: NE857_06340, NE857_08025, NE857_21035.
Crotonoyl-CoA => (2S)-Ethylmalonyl-CoA. (2S)-Ethylmalonyl-CoA + NADP+ <=> Crotonoyl-CoA + CO2 + NADPH + H+ (R09291, EC 1.3.1.85). Catalysed by crotonyl-CoA carboxylase/reductase: ccrA (NE857_08735).
(2S)-Ethylmalonyl-CoA <=> (2R)-Ethylmalonyl-CoA (R09979, EC 5.1.99.1). Catalysed by methylmalonyl-CoA/ethylmalonyl-CoA epimerase: mce.
Glyoxylate => 2-Hydroxy-3-oxopropanoate. 2 Glyoxylate <=> 2-Hydroxy-3-oxopropanoate + CO2 (R00013, EC 4.1.1.47). Catalysed by tartronate-semialdehyde synthase: gcl (NE857_10710).
2-Oxoglutarate + Glyoxylate => 2-Hydroxy-3-oxoadipate. 2-Hydroxy-3-oxoadipate + CO2 <=> 2-Oxoglutarate + Glyoxylate (R00474, EC 2.2.1.5). Catalysed by multifunctional 2-oxoglutarate metabolism enzyme: NE857_27635.
Glycolate => Glyoxylate. Glycolate + Acceptor <=> Glyoxylate + Reduced acceptor (R00476, EC 1.1.99.14). Catalysed by glycolate dehydrogenase FAD-linked subunit: NE857_10485, NE857_16385; glycolate dehydrogenase FAD-binding subunit: NE857_10480; glycolate dehydrogenase iron-sulfur subunit: NE857_10475.
L-Glutamate => L-Glutamine. ATP + L-Glutamate + Ammonia <=> ADP + Orthophosphate + L-Glutamine (R00253, EC 6.3.1.2). Catalysed by glutamine synthetase: NE857_12240, glnA (NE857_23785), glnA (NE857_23845).
Hydroxypyruvate <=> 2-Hydroxy-3-oxopropanoate (R01394, EC 5.3.1.22). Catalysed by hydroxypyruvate isomerase: NE857_10700.
D-Glycerate <=> 2-Hydroxy-3-oxopropanoate. D-Glycerate + NAD+ <=> 2-Hydroxy-3-oxopropanoate + NADH + H+ (R01745, EC 1.1.1.60). Catalysed by 2-hydroxy-3-oxopropionate reductase: NE857_10705.
D-Glycerate <=> 2-Hydroxy-3-oxopropanoate. D-Glycerate + NADP+ <=> 2-Hydroxy-3-oxopropanoate + NADPH + H+ (R01747, EC 1.1.1.60). Catalysed by 2-hydroxy-3-oxopropionate reductase: NE857_10705.
D-Glycerate => 2-Phospho-D-glycerate. D-Glycerate + ATP <=> 2-Phospho-D-glycerate + ADP (R08572, EC 2.7.1.165). Catalysed by glycerate 2-kinase: NE857_03090.
Acetate => Acetyl-CoA. ATP + Acetate + CoA <=> AMP + Diphosphate + Acetyl-CoA (R00235, EC 6.2.1.1). Catalysed by acetyl-CoA synthetase: acs (NE857_00045), NE857_08430, NE857_17400.
4-Hydroxy-2-oxoglutarate <=> Pyruvate + Glyoxylate (R00470, EC 4.1.3.42). Catalysed by 2-dehydro-3-deoxyphosphogluconate aldolase / (4S)-4-hydroxy-2-oxoglutarate aldolase: eda (NE857_01625).
N-Formylderivatives => Formate. 10-Formyltetrahydrofolate + H2O <=> Formate + Tetrahydrofolate (R00944, EC 3.5.1.10). Catalysed by formyltetrahydrofolate deformylase: purU (NE857_08325).

Modules complete in this genome:
Glyoxylate cycle (M00012)
Propanoyl-CoA metabolism, propanoyl-CoA => succinyl-CoA (M00741)
Glycine cleavage system (M00621)
